# Cellular respiration > oxidative phosphorylation > NADH dehydrogenase complex > non-core modules > beta subcomplex > component NDUFB2

Organism: Helianthus annuus
Source: MapMan bin assignment (PLAZA 5.0)

Genes assigned to this bin (2):
- HanXRQChr17g0554651
- HanXRQChr17g0555751

Identifier: 2.4.1.4.2.2
Parent bin: Cellular respiration > oxidative phosphorylation > NADH dehydrogenase complex > non-core modules > beta subcomplex
